Pathway: Riboflavin metabolism - Bacillaceae bacterium IKA-2
KEGG pathway bbam00740
Organism: Bacillaceae bacterium IKA-2 (Prokaryotes > Bacteria > Bacilli > unclassified Bacillaceae)
Derived from the reference map by orthology, which does not show that the pathway is active here.
Only part of this genome's gene assignments is listed here.
Class: Metabolism > Metabolism of cofactors and vitamins

Reactions
- 2,5-Diamino-6-(5-phospho-D-ribosylamino)pyrimidin-4(3H)-one => 5-Amino-6-(5'-phosphoribosylamino)uracil. 2,5-Diamino-6-(5-phospho-D-ribosylamino)pyrimidin-4(3H)-one + H2O <=> 5-Amino-6-(5'-phosphoribosylamino)uracil + Ammonia (R03459, EC 3.5.4.26). Catalysed by diaminohydroxyphosphoribosylaminopyrimidine deaminase / 5-amino-6-(5-phosphoribosylamino)uracil reductase: ribD (RJD24_05800).
- 5-Amino-6-(5'-phosphoribosylamino)uracil => 5-Amino-6-(5'-phospho-D-ribitylamino)uracil. 5-Amino-6-(5'-phospho-D-ribitylamino)uracil + NADP+ <=> 5-Amino-6-(5'-phosphoribosylamino)uracil + NADPH + H+ (R03458, EC 1.1.1.193). Catalysed by diaminohydroxyphosphoribosylaminopyrimidine deaminase / 5-amino-6-(5-phosphoribosylamino)uracil reductase: ribD.
- 5-Amino-6-(1-D-ribitylamino)uracil + L-3,4-Dihydroxybutan-2-one 4-phosphate => 6,7-Dimethyl-8-(D-ribityl)lumazine. 5-Amino-6-(1-D-ribitylamino)uracil + L-3,4-Dihydroxybutan-2-one 4-phosphate <=> 6,7-Dimethyl-8-(D-ribityl)lumazine + 2 H2O + Orthophosphate (R04457, EC 2.5.1.78). Catalysed by 6,7-dimethyl-8-ribityllumazine synthase: ribE (RJD24_05815).
- 6,7-Dimethyl-8-(D-ribityl)lumazine => Riboflavin. 2 6,7-Dimethyl-8-(D-ribityl)lumazine <=> Riboflavin + 5-Amino-6-(1-D-ribitylamino)uracil (R00066, EC 2.5.1.9). Catalysed by riboflavin synthase: ribE (RJD24_05805).
- Prenol => Dimethylallyl phosphate. Prenol + ATP <=> Dimethylallyl phosphate + ADP (R12897, EC 2.7.1.-). Catalysed by hydroxyethylthiazole kinase: thiM (RJD24_09985).

Modules complete in this genome
- Riboflavin biosynthesis, plants and bacteria, GTP => riboflavin/FMN/FAD (M00125)
